A KEGG organism pathway
Organism: Breviolum minutum Mf 1.05b.01 (Symbiodinium minutum Mf 1.05b.01) (Eukaryotes > Eukaryota > Sar > Alveolata)
The steps and any description are KEGG's general ones. This genome's genes are matched to them by orthology.

[Genes]
  symbB.v1.2.004458.t1 (v1.2.004458.t1): - [K02950]
  symbB.v1.2.027863.t1 (v1.2.027863.t1): - [K02950]
  symbB.v1.2.031020.t1 (v1.2.031020.t1): - [K02956]
  symbB.v1.2.002056.t1 (v1.2.002056.t1): - [K02961]
  symbB.v1.2.023068.t1 (v1.2.023068.t1): - [K02981]
  symbB.v1.2.032540.t1 (v1.2.032540.t1): - [K02981]
  symbB.v1.2.032541.t1 (v1.2.032541.t1): - [K02981]
  symbB.v1.2.001804.t1 (v1.2.001804.t1): - [K02985]
  symbB.v1.2.001805.t1 (v1.2.001805.t1): - [K02985]
  symbB.v1.2.003697.t1 (v1.2.003697.t1): - [K02984]
  symbB.v1.2.017581.t1 (v1.2.017581.t1): - [K02984]
  symbB.v1.2.012435.t1 (v1.2.012435.t1): - [K02984]
  symbB.v1.2.022620.t1 (v1.2.022620.t1): - [K02987]
  symbB.v1.2.016764.t1 (v1.2.016764.t1): - [K02987]
  symbB.v1.2.002209.t1 (v1.2.002209.t1): - [K02987]
  symbB.v1.2.032194.t1 (v1.2.032194.t1): - [K02989]
  symbB.v1.2.032195.t1 (v1.2.032195.t1): - [K02989]
  symbB.v1.2.015855.t1 (v1.2.015855.t1): - [K02989]
  symbB.v1.2.019218.t1 (v1.2.019218.t1): - [K02991]
  symbB.v1.2.019220.t1 (v1.2.019220.t1): - [K02991]
  symbB.v1.2.017516.t1 (v1.2.017516.t1): - [K02993]
  symbB.v1.2.020922.t1 (v1.2.020922.t1): - [K02995]
  symbB.v1.2.020922.t2 (v1.2.020922.t2): - [K02995]
  symbB.v1.2.020924.t1 (v1.2.020924.t1): - [K02995]
  symbB.v1.2.015772.t1 (v1.2.015772.t1): - [K02995]
  symbB.v1.2.002634.t1 (v1.2.002634.t1): - [K02997]
  symbB.v1.2.002635.t1 (v1.2.002635.t1): - [K02997]
  symbB.v1.2.023402.t1 (v1.2.023402.t1): - [K02947]
  symbB.v1.2.023403.t1 (v1.2.023403.t1): - [K02947]
  symbB.v1.2.021489.t1 (v1.2.021489.t1): - [K02949]
  symbB.v1.2.025391.t1 (v1.2.025391.t1): - [K02949]
  symbB.v1.2.028408.t1 (v1.2.028408.t1): - [K02951]
  symbB.v1.2.006781.t1 (v1.2.006781.t1): - [K02951]
  symbB.v1.2.008338.t1 (v1.2.008338.t1): - [K02953]
  symbB.v1.2.008339.t1 (v1.2.008339.t1): - [K02953]
  symbB.v1.2.017567.t1 (v1.2.017567.t1): - [K02955]
  symbB.v1.2.018333.t1 (v1.2.018333.t1): - [K02958]
  symbB.v1.2.032624.t1 (v1.2.032624.t1): - [K02957]
  symbB.v1.2.011377.t1 (v1.2.011377.t1): - [K02957]
  symbB.v1.2.001744.t1 (v1.2.001744.t1): - [K02962]
  symbB.v1.2.001745.t1 (v1.2.001745.t1): - [K02962]
  symbB.v1.2.003071.t1 (v1.2.003071.t1): - [K02964]
  symbB.v1.2.019509.t1 (v1.2.019509.t1): - [K02964]
  symbB.v1.2.019510.t1 (v1.2.019510.t1): - [K02964]
  symbB.v1.2.039574.t1 (v1.2.039574.t1): - [K02966]
  symbB.v1.2.017997.t1 (v1.2.017997.t1): - [K02966]
  symbB.v1.2.038322.t1 (v1.2.038322.t1): - [K02969]
  symbB.v1.2.039429.t1 (v1.2.039429.t1): - [K02969]
  symbB.v1.2.019774.t1 (v1.2.019774.t1): - [K02973]
  symbB.v1.2.019775.t1 (v1.2.019775.t1): - [K02973]
  symbB.v1.2.030421.t1 (v1.2.030421.t1): - [K02974]
  symbB.v1.2.016244.t1 (v1.2.016244.t1): - [K02974]
  symbB.v1.2.009821.t1 (v1.2.009821.t1): - [K02975]
  symbB.v1.2.022303.t1 (v1.2.022303.t1): - [K02976]
  symbB.v1.2.001724.t1 (v1.2.001724.t1): - [K02978]
  symbB.v1.2.012117.t1 (v1.2.012117.t1): - [K02977]
  symbB.v1.2.001396.t1 (v1.2.001396.t1): - [K02977]
  symbB.v1.2.001397.t1 (v1.2.001397.t1): - [K02977]
  symbB.v1.2.001398.t1 (v1.2.001398.t1): - [K02977]
  symbB.v1.2.024696.t1 (v1.2.024696.t1): - [K02979]
  symbB.v1.2.012090.t1 (v1.2.012090.t1): - [K02979]
  symbB.v1.2.013752.t1 (v1.2.013752.t1): - [K02998]
  symbB.v1.2.007591.t2 (v1.2.007591.t2): - [K02998]
  symbB.v1.2.020107.t1 (v1.2.020107.t1): - [K02906]
  symbB.v1.2.003502.t1 (v1.2.003502.t1): - [K02906]
  symbB.v1.2.000698.t1 (v1.2.000698.t1): - [K02935]
  symbB.v1.2.031116.t1 (v1.2.031116.t1): - [K02867]
  symbB.v1.2.001567.t1 (v1.2.001567.t1): - [K02867]
  symbB.v1.2.021894.t1 (v1.2.021894.t1): - [K02871]
  symbB.v1.2.023323.t1 (v1.2.023323.t1): - [K02876]
  symbB.v1.2.028197.t1 (v1.2.028197.t1): - [K02876]
  symbB.v1.2.034891.t1 (v1.2.034891.t1): - [K02878]
  symbB.v1.2.026617.t1 (v1.2.026617.t1): - [K02878]
  symbB.v1.2.004747.t1 (v1.2.004747.t1): - [K02881]
  symbB.v1.2.028173.t1 (v1.2.028173.t1): - [K02887]
  symbB.v1.2.017666.t1 (v1.2.017666.t1): - [K02888]
  symbB.v1.2.017667.t1 (v1.2.017667.t1): - [K02888]
  symbB.v1.2.004297.t1 (v1.2.004297.t1): - [K02888]
  symbB.v1.2.021021.t1 (v1.2.021021.t1): - [K02892]
  symbB.v1.2.019792.t1 (v1.2.019792.t1): - [K02895]
  symbB.v1.2.005587.t1 (v1.2.005587.t1): - [K02895]
  symbB.v1.2.026572.t1 (v1.2.026572.t1): - [K02902]
  symbB.v1.2.011799.t1 (v1.2.011799.t1): - [K02909]
  symbB.v1.2.024834.t1 (v1.2.024834.t1): - [K02930]
  symbB.v1.2.019865.t1 (v1.2.019865.t1): - [K02930]
  symbB.v1.2.030972.t1 (v1.2.030972.t1): - [K02932]
  symbB.v1.2.025421.t1 (v1.2.025421.t1): - [K02932]
  symbB.v1.2.020923.t1 (v1.2.020923.t1): - [K02934]
  symbB.v1.2.020925.t1 (v1.2.020925.t1): - [K02934]
  symbB.v1.2.007932.t1 (v1.2.007932.t1): - [K02936]
  symbB.v1.2.029942.t1 (v1.2.029942.t1): - [K02938]
  symbB.v1.2.024850.t1 (v1.2.024850.t1): - [K02940]
  symbB.v1.2.002993.t1 (v1.2.002993.t1): - [K02940]
  symbB.v1.2.002994.t1 (v1.2.002994.t1): - [K02940]
  symbB.v1.2.028748.t1 (v1.2.028748.t1): - [K02865]
  symbB.v1.2.037585.t1 (v1.2.037585.t1): - [K02865]
  symbB.v1.2.024149.t1 (v1.2.024149.t1): - [K02868]
  symbB.v1.2.011421.t1 (v1.2.011421.t1): - [K02870]
  symbB.v1.2.011422.t1 (v1.2.011422.t1): - [K02870]
  symbB.v1.2.008361.t1 (v1.2.008361.t1): - [K02873]
  symbB.v1.2.020689.t1 (v1.2.020689.t1): - [K02873]
  symbB.v1.2.003707.t1 (v1.2.003707.t1): - [K02872]
  symbB.v1.2.016876.t1 (v1.2.016876.t1): - [K02872]
  symbB.v1.2.016877.t1 (v1.2.016877.t1): - [K02872]
  symbB.v1.2.007377.t1 (v1.2.007377.t1): - [K02875]
  symbB.v1.2.035423.t1 (v1.2.035423.t1): - [K02877]
  symbB.v1.2.025700.t1 (v1.2.025700.t1): - [K02880]
  symbB.v1.2.014238.t1 (v1.2.014238.t1): - [K02880]
  symbB.v1.2.031156.t1 (v1.2.031156.t1): - [K02883]
  symbB.v1.2.034414.t1 (v1.2.034414.t1): - [K02882]
  symbB.v1.2.032973.t1 (v1.2.032973.t1): - [K02889]
  symbB.v1.2.032974.t1 (v1.2.032974.t1): - [K02889]
  symbB.v1.2.002860.t1 (v1.2.002860.t1): - [K02889]
  symbB.v1.2.003987.t1 (v1.2.003987.t1): - [K02891]
  symbB.v1.2.003988.t1 (v1.2.003988.t1): - [K02891]
  symbB.v1.2.030715.t1 (v1.2.030715.t1): - [K02894]
  symbB.v1.2.001391.t1 (v1.2.001391.t1): - [K02894]
  symbB.v1.2.015524.t1 (v1.2.015524.t1): - [K02893]
  symbB.v1.2.033044.t1 (v1.2.033044.t1): - [K02896]
  symbB.v1.2.017267.t1 (v1.2.017267.t1): - [K02896]
  symbB.v1.2.020306.t1 (v1.2.020306.t1): - [K02898]
  symbB.v1.2.020307.t1 (v1.2.020307.t1): - [K02898]
  symbB.v1.2.033266.t1 (v1.2.033266.t1): - [K02901]
  symbB.v1.2.041588.t1 (v1.2.041588.t1): - [K02901]
  symbB.v1.2.025892.t1 (v1.2.025892.t1): - [K02901]
  symbB.v1.2.017600.t1 (v1.2.017600.t1): - [K02901]
  symbB.v1.2.008637.t1 (v1.2.008637.t1): - [K02900]
  symbB.v1.2.008638.t1 (v1.2.008638.t1): - [K02900]
  symbB.v1.2.002446.t1 (v1.2.002446.t1): - [K02903]
  symbB.v1.2.026910.t1 (v1.2.026910.t1): - [K02905]
  symbB.v1.2.018794.t1 (v1.2.018794.t1): - [K02905]
  symbB.v1.2.031204.t1 (v1.2.031204.t1): - [K02908]
  symbB.v1.2.031205.t1 (v1.2.031205.t1): - [K02908]
  symbB.v1.2.029343.t2 (v1.2.029343.t2): - [K02910]
  symbB.v1.2.003764.t1 (v1.2.003764.t1): - [K02910]
  symbB.v1.2.021673.t1 (v1.2.021673.t1): - [K02915]
  symbB.v1.2.001083.t1 (v1.2.001083.t1): - [K02915]
  symbB.v1.2.029157.t1 (v1.2.029157.t1): - [K02918]
  symbB.v1.2.018698.t1 (v1.2.018698.t1): - [K02918]
  symbB.v1.2.011819.t1 (v1.2.011819.t1): - [K02917]
  symbB.v1.2.011820.t1 (v1.2.011820.t1): - [K02917]
  symbB.v1.2.018985.t1 (v1.2.018985.t1): - [K02921]
  symbB.v1.2.013229.t1 (v1.2.013229.t1): - [K02927]
  symbB.v1.2.020611.t1 (v1.2.020611.t1): - [K02927]
  symbB.v1.2.035949.t1 (v1.2.035949.t1): - [K02929]
  symbB.v1.2.024189.t1 (v1.2.024189.t1): - [K02941]
  symbB.v1.2.024190.t1 (v1.2.024190.t1): - [K02941]
  symbB.v1.2.037218.t1 (v1.2.037218.t1): - [K02942]
  symbB.v1.2.028674.t1 (v1.2.028674.t1): - [K02942]
  symbB.v1.2.000501.t1 (v1.2.000501.t1): - [K02942]
  symbB.v1.2.006005.t1 (v1.2.006005.t1): - [K02943]
  symbB.v1.2.001156.t1 (v1.2.001156.t1): - [K02943]
  symbB.v1.2.006849.t1 (v1.2.006849.t1): - [K02943]

This pathway is Ribosome - Breviolum minutum Mf 1.05b.01 (Symbiodinium minutum Mf 1.05b.01).
KEGG pathway smin03010
Class: Genetic Information Processing > Translation
